Lentinula lateritia TMI1499 v1.0 (LlaTMI1499_1)

Carbohydrate-active enzymes of this genome, by CAZy family (JGI protein ids).
Taxonomy ID: 40482
Lineage: cellular organisms; Eukaryota; Opisthokonta; Fungi; Dikarya; Basidiomycota; Agaricomycotina; Agaricomycetes; Agaricomycetidae; Agaricales; Marasmiineae; Omphalotaceae; Lentinula
PMID: 10
Glycoside Hydrolases (GH) in 263 proteins; GlycosylTransferases (GT) in 84 proteins; Polysaccharide Lyases (PL) in 12 proteins; Carbohydrate Esterases (CE) in 24 proteins; Auxiliary Activitys (AA) in 72 proteins; Carbohydrate-Binding Modules (CBM) in 54 proteins

GH1
  42092
  31810
  44318
GH2
  75548
  42753
  29820
  40066
GH3
  8228
  42789
  71769
  77779
  45571
  87528
  42277
  71771
  38207
  51327
  86729
  43317
  91835
GH5
  37624
  88903
  66136
  34887
  44691
  37012
  76033
  43079
  45701
  87686
  68640
  79665
  30451
  42113
  62462
  47328
  23578
  39317
GH7
  91388
  90647
GH7+CBM1
  81070
  73007
GH9
  45030
GH10
  46343
GH11
  77773
GH11+CBM1
  61613
GH12
  68803
  90989
  89526
  43361
GH13
  91475
  48468
  33164
  86497
  30415
  91470
  48554
GH13+CBM20
  80544
GH13+GH133
  44584
GH13+GT5
  40776
  89594
  73596
GH15
  86468
GH15+CBM20
  89389
  74159
  74160
  35734
GH16
  34588
  77584
  62166
  35518
  43395
  50501
  69458
  75816
  47643
  90861
  87804
  65954
  66400
  29662
  46896
  89212
  31211
  81239
  72724
  32779
  80242
  84513
  69884
  43794
  88237
  48485
  87186
  74231
  47951
GH17
  91492
  33833
  50727
  51883
  80890
GH18
  87361
  49613
  86723
  12683
  61689
  46131
  51033
  31028
  64085
  38058
  29798
  87539
GH18+CBM5
  85690
  77838
GH18+CBM5+CBM5
  88086
GH20
  91195
  87840
  90452
GH23
  32037
GH25
  44158
GH26
  63603
GH27
  90261
  88357
  47976
  20357
  78733
  42586
  39576
GH27+CBMnc
  77244
GH28
  38612
  81390
  40354
  80422
  49079
  89948
  80602
  33453
  63205
  68721
  80574
  32498
  43546
GH29
  87029
GH30
  44383
  89184
  49442
  79539
GH31
  48128
  41166
  74750
  35269
  86312
GH35
  47795
  88703
  73487
  77060
GH37
  87953
  76514
GH38
  71703
GH39
  87568
GH43
  88961
  76876
  91351
  90810
GH43+CBM35
  46941
  31488
GH43+CBM91
  88256
GH45
  63924
  37212
  40224
GH47
  35292
  72966
  42732
  47613
  80901
  38529
  37187
GH51
  42475
  52392
  68806
GH53
  35520
  74063
GH55
  51127
  76225
  40551
GH63
  46477
GH71
  74215
  88802
  51955
  67758
  73728
  46106
  91557
  75595
GH72+CBM43
  35979
GH74+CBM1
  62982
GH75
  78171
GH76
  67292
  29636
GH78
  73792
  34564
GH79
  42272
  40146
  31461
  46898
  86686
  72298
  89800
  36683
GH85
  73259
GH88
  77586
GH92
  45535
  39833
  39099
  52530
  44677
GH93
  72215
  51360
GH95
  89228
  90334
GH105
  73444
  38852
GH115
  49386
GH125
  47480
GH128
  86223
  44551
  41584
  38832
  87387
GH131+CBM1
  38639
GH135
  40022
GH152
  87692
  88645
  49257
  91181
GH154
  81457
GH195
  19019
  20222
GHnc
  89094
  85473
  49921
  87943
  64982
  61474
  86908
  72912
  45678
  61819
  37871
  34173
  52087
GT1
  41958
  66878
  31026
  74420
  87761
  74424
  22778
  42254
  91093
  73722
  74419
GT2
  47962
  45421
  35603
  48162
  40074
  88123
  26367
  87619
  77966
  80630
  42972
  76532
  73536
GT3
  41600
GT4
  37593
  48052
  41058
  73026
GT8
  91683
  33202
  78873
  75025
GT15
  91090
  87233
  52793
  83465
  86987
  35698
  30228
  46595
  69261
  87642
GT17
  76402
GT20
  34742
  36640
  85942
GT21
  45339
GT22
  78424
  88664
  78359
GT24
  77335
GT31
  29354
GT32
  12284
GT33
  38969
GT35
  36020
GT39
  34610
  78255
  72623
GT48
  73096
  80288
GT49
  86209
GT50
  47864
GT57
  74007
  41413
GT58
  37632
GT59
  85655
GT66
  78498
GT69
  37018
GT90
  42192
  42190
  78246
  66641
GTnc
  42289
  76961
  91682
  50973
  88042
  50244
  35259
  42263
PL1
  81250
  81251
  66099
PL4
  51674
PL7
  79318
  67173
PL14
  81302
  29811
  72787
PL35
  75693
PL38
  34654
PL42
  66448
CE1+CBM1
  76937
CE4
  77604
  38140
  48295
  88982
  33558
  88894
  71970
CE8
  52908
  82381
  52994
  50918
CE9
  29787
CE12
  65196
  36962
CE16
  50472
  35588
  89243
  39414
CEnc
  34507
  81923
  44519
  88058
AA1
  80013
  89592
  40875
  36149
  91092
  51029
  31867
  51696
  34255
  76851
  2796
  79556
  80536
  72520
AA2
  79458
  75963
  39934
  79457
  72670
AA3
  62084
  77855
  43557
  47617
  40887
  77880
  48673
  91573
  40854
  67064
  48841
  89408
  45536
  78510
  52629
  79522
  37352
  77881
  91003
  71738
  90557
  70429
  71719
  72204
  71728
  47722
  65926
AA5
  78925
  76750
  81170
  82494
  40960
  29730
AA6
  39811
  31459
AA7
  80236
  67888
AA8+AA3
  80340
AA9
  81058
  62291
  16713
  78923
  82242
  63259
  52158
AA9+CBM1
  43181
  77428
  76465
AA14
  91523
  50210
  49806
  38213
CBM1
  34112
  40845
CBM1+CE15
  85826
CBM1+GH10
  87709
  32718
CBM1+GH3
  86050
CBM1+GH5
  33149
  45506
  40014
  74541
CBM1+GH6
  72681
CBM12
  79081
CBM13
  37355
  38885
CBM18+GH16
  72967
CBM21
  51021
CBM48
  22893
CBM48+GH13
  46081
CBM50
  85925
  48609
CBM50+CBM50
  72651
  53288
  65810
  41825
  66427
CBM67
  15748
CBM67+CBM67
  11008
  70462
  43778
CBMnc
  71988
  34193
  62789